Organism: Mus musculus (translated from human by orthology)
Evidence: text mining, prediction, high-throughput screens or automatic expansion of pathway diagrams; not curated as such by hand

Text-mined or predicted regulation:
1. Tp53 (Cellular tumor antigen p53) induces transcription of [this gene product] [ExTRI, PAZAR, DoRothEA confidence D; PMID 16479015, 21394211]
2. Transcription factors without a cited paper, each regulates transcription of [this gene product]: Ctcf, Egr1, Foxa1, Sox2 [PAZAR, DoRothEA confidence D]; Ep300 [ENCODE-distal]; Ets1, Myb [RegNetwork, TRED, DoRothEA confidence D]

Target: Mndal
Identifier: D0QMC3
Protein name: Myeloid cell nuclear differentiation antigen-like protein